Organism: Hordeum vulgare
Source: MapMan bin assignment (PLAZA 5.0)

Genes assigned to this bin (15):
Horvu_MOREX_1H01G122500, Horvu_MOREX_1H01G312400, Horvu_MOREX_1H01G572400, Horvu_MOREX_1H01G588500, Horvu_MOREX_1H01G595800, Horvu_MOREX_3H01G331700, Horvu_MOREX_3H01G339800, Horvu_MOREX_3H01G355700, Horvu_MOREX_4H01G314400, Horvu_MOREX_6H01G143600, Horvu_MOREX_7H01G119500, Horvu_MOREX_7H01G400300, Horvu_MOREX_7H01G479700, Horvu_MOREX_7H01G570600, Horvu_MOREX_7H01G584500

MapMan bin: Protein modification > phosphorylation > CMGC protein kinase superfamily > protein kinase (MAPK)
Identifier: 18.4.3.6
Parent bin: Protein modification > phosphorylation > CMGC protein kinase superfamily
